Ubiquinone biosynthesis in Alcanivorax sediminis

Class: Cofactor biosynthesis. Proteins placed by automatic annotation (unreviewed entries).

Member: chorismate lyase (EC 4.1.3.40). Genes: ubiC (GFN93_02290, A0A6N7LPF6)
  chorismate = 4-hydroxybenzoate + pyruvate [RHEA:16505]
Member: 4-hydroxybenzoate polyprenyltransferase (EC 2.5.1.39). Genes: ubiA (GFN93_02295, A0A6N7LV99)
  all-trans-octaprenyl diphosphate + 4-hydroxybenzoate = 4-hydroxy-3-(all-trans-octaprenyl)benzoate + diphosphate [RHEA:27782]
Member: 2-methoxy-6-polyprenyl-1,4-benzoquinol methylase (EC 2.1.1.201); demethylmenaquinone methyltransferase (EC 2.1.1.163). Genes: ubiE (GFN93_05790, A0A6N7LRH0)
  a 2-methoxy-6-(all-trans-polyprenyl)benzene-1,4-diol + S-adenosyl-L-methionine = a 5-methoxy-2-methyl-3-(all-trans-polyprenyl)benzene-1,4-diol + S-adenosyl-L-homocysteine + H(+) [RHEA:28286]
  a 2-demethylmenaquinol + S-adenosyl-L-methionine = a menaquinol + S-adenosyl-L-homocysteine + H(+) [RHEA:42640]
Member: 4-hydroxy-3-polyprenylbenzoate decarboxylase (EC 4.1.1.98). Genes: ubiD (GFN93_00620, A0A6N7LNS7)
  a 4-hydroxy-3-(all-trans-polyprenyl)benzoate + H(+) = a 2-(all-trans-polyprenyl)phenol + CO2 [RHEA:41680]
Member: 3-demethylubiquinol 3-O-methyltransferase (EC 2.1.1.64); 2-polyprenyl-6-hydroxyphenol methylase (EC 2.1.1.222). Genes: ubiG (GFN93_09320, A0A6N7LSN6)
  a 3-demethylubiquinol + S-adenosyl-L-methionine = a ubiquinol + S-adenosyl-L-homocysteine + H(+) [RHEA:44380]
  a 3-(all-trans-polyprenyl)benzene-1,2-diol + S-adenosyl-L-methionine = a 2-methoxy-6-(all-trans-polyprenyl)phenol + S-adenosyl-L-homocysteine + H(+) [RHEA:31411]
Member: 3-demethoxyubiquinol 3-hydroxylase (EC 1.14.99.60). Genes: coq7 (GFN93_07365, A0A6N7LVG1)
  a 5-methoxy-2-methyl-3-(all-trans-polyprenyl)benzene-1,4-diol + AH2 + O2 = a 3-demethylubiquinol + A + H2O [RHEA:50908]
Other members. Genes: ubiK (GFN93_01235, A0A6N7LPM5), GFN93_01455 (A0A6N7LRL5), GFN93_01450 (A0A6N7LSA7), ubiJ (GFN93_05785, A0A6N7LWY9)
